Pathway: Penicillin and cephalosporin biosynthesis - Phytohabitans flavus
KEGG pathway pfla00311
Organism: Phytohabitans flavus (Prokaryotes > Bacteria > Actinomycetota > Phytohabitans)
The steps and any description are KEGG's general ones. This genome's genes are matched to them by orthology.
Class: Metabolism > Biosynthesis of other secondary metabolites

Reactions:
* Isopenicillin N <=> Penicillin N (R04147, EC 5.1.1.17). Catalysed by isopenicillin-N epimerase: Pflav_086350.
* Cephalosporin C => Deacetylcephalosporin C. Cephalosporin C + H2O <=> Deacetylcephalosporin C + Acetate (R03062, EC 3.1.1.41). Catalysed by cephalosporin-C deacetylase: Pflav_061020, axeA_1 (Pflav_023620), Pflav_029140, axeA_2 (Pflav_034250).
* Cephalosporin C => (7R)-7-(5-Carboxy-5-oxopentanoyl)aminocephalosporinate. Cephalosporin C + H2O + Oxygen <=> (7R)-7-(5-Carboxy-5-oxopentanoyl)aminocephalosporinate + Ammonia + Hydrogen peroxide (R07400, EC 1.4.3.3). Catalysed by D-amino-acid oxidase: Pflav_048460.
* Penicillin => 6-Aminopenicillanate. Penicillin + H2O <=> Carboxylate + 6-Aminopenicillanate (R02170, EC 3.5.1.11). Catalysed by penicillin G amidase: Pflav_024970.
* Penicillin => Penicilloic acid. Penicillin + H2O <=> Penicilloic acid (R06363, EC 3.5.2.6). Catalysed by beta-lactamase class A: Pflav_005310, Pflav_009210, Pflav_009250, Pflav_045350, ampC (Pflav_045370).

Other genes on the map:
* Pflav_017750: peptidase C45 [K19200]
* Pflav_029200: acyl-CoA--6-aminopenicillanic acid acyl-transferase [K19200]
* Pflav_074860: peptidase C45 [K19200]
